Menaquinone biosynthesis in Xenorhabdus poinarii G6

Class: Quinol/quinone metabolism. Proteins placed by automatic annotation (unreviewed entries).

Sub-pathway: menaquinol from 1,4-dihydroxy-2-naphthoate
Step 1 of 2: 1,4-dihydroxy-2-naphthoate polyprenyltransferase (EC 2.5.1.74). Genes: menA (XPG1_3584, A0A068R8H8)
  an all-trans-polyprenyl diphosphate + 1,4-dihydroxy-2-naphthoate + H(+) = a 2-demethylmenaquinol + CO2 + diphosphate [RHEA:26478]
Step 2 of 2: demethylmenaquinone methyltransferase (EC 2.1.1.163); 2-methoxy-6-polyprenyl-1,4-benzoquinol methylase (EC 2.1.1.201). Genes: ubiE (XPG1_3075, A0A068R635)
  a 2-demethylmenaquinol + S-adenosyl-L-methionine = a menaquinol + S-adenosyl-L-homocysteine + H(+) [RHEA:42640]
  a 2-methoxy-6-(all-trans-polyprenyl)benzene-1,4-diol + S-adenosyl-L-methionine = a 5-methoxy-2-methyl-3-(all-trans-polyprenyl)benzene-1,4-diol + S-adenosyl-L-homocysteine + H(+) [RHEA:28286]

Not placed at a step:
Member: o-succinylbenzoate synthase (EC 4.2.1.113). Genes: menC (XPG1_1256, A0A068R1X3)
  (1R,6R)-6-hydroxy-2-succinyl-cyclohexa-2,4-diene-1-carboxylate = 2-succinylbenzoate + H2O [RHEA:10196]
Member: 2-succinyl-5-enolpyruvyl-6-hydroxy-3-cyclohexene-1-carboxylic-acid synthase (EC 2.2.1.9). Genes: menD (XPG1_1253, A0A068R137)
  isochorismate + 2-oxoglutarate + H(+) = 5-enolpyruvoyl-6-hydroxy-2-succinyl-cyclohex-3-ene-1-carboxylate + CO2 [RHEA:25593]
Member: 2-succinyl-6-hydroxy-2,4-cyclohexadiene-1-carboxylate synthase (EC 4.2.99.20). Genes: menH (XPG1_1254, A0A068R1I4)
  5-enolpyruvoyl-6-hydroxy-2-succinyl-cyclohex-3-ene-1-carboxylate = (1R,6R)-6-hydroxy-2-succinyl-cyclohexa-2,4-diene-1-carboxylate + pyruvate [RHEA:25597]
Member: 1,4-dihydroxy-2-naphthoyl-CoA synthase (EC 4.1.3.36). Genes: menB (XPG1_1255, A0A068R462)
  2-succinylbenzoyl-CoA + H(+) = 1,4-dihydroxy-2-naphthoyl-CoA + H2O [RHEA:26562]
